A KEGG organism pathway
Organism: Corynebacterium atypicum (Prokaryotes > Bacteria > Actinomycetota > Corynebacterium)
Genes are placed on KEGG's reference pathway by orthology. The organism may not use every step.

[Reactions]
* L-Methionine => S-Adenosyl-L-methionine. Orthophosphate + Diphosphate + S-Adenosyl-L-methionine <=> ATP + L-Methionine + H2O (R00177, EC 2.5.1.6). Catalysed by S-adenosylmethionine synthetase: CATYP_01150, CATYP_04900, CATYP_09685, CATYP_10615.
* cis-beta-D-Glucosyl-2-hydroxycinnamate => cis-2-Hydroxycinnamate. cis-beta-D-Glucosyl-2-hydroxycinnamate + H2O <=> cis-2-Hydroxycinnamate + D-Glucose (R04998, EC 3.2.1.21). Catalysed by beta-glucosidase: CATYP_01435.

This pathway is Biosynthesis of various plant secondary metabolites - Corynebacterium atypicum.
KEGG pathway cax00999
Class: Metabolism > Biosynthesis of other secondary metabolites
